GMP biosynthesis in Methylococcus geothermalis

Class: Purine metabolism. Proteins placed by automatic annotation (unreviewed entries).

Sub-pathway: GMP from XMP (L-Gln route)
Step 1 of 1: GMP synthase (glutamine-hydrolyzing) (EC 6.3.5.2). Genes: guaA (GNH96_03055, A0A858Q5D7)
  XMP + L-glutamine + ATP + H2O = GMP + L-glutamate + AMP + diphosphate + 2 H(+) [RHEA:11680]
